MapMan bin: Cell wall organisation > lignin > monolignol conjugation and polymerization > p-coumaroyl-CoA:monolignol transferase (PMT)
Species: Asparagus officinalis
Database: MapMan bin assignment (PLAZA 5.0)
Identifier: 21.6.2.1
Parent bin: Cell wall organisation > lignin > monolignol conjugation and polymerization

Genes assigned to this bin (3):
- evm.TU.AsparagusV1_07.1155.V1.1
- evm.TU.AsparagusV1_07.1088.V1.1
- evm.TU.AsparagusV1_07.1086.V1.1
